# Pinene, camphor and geraniol degradation - Caballeronia insecticola
KEGG pathway buo00907
Organism: Caballeronia insecticola (Prokaryotes > Bacteria > Betaproteobacteria > Caballeronia)
The steps and any description are KEGG's general ones. This genome's genes are matched to them by orthology.
Class: Metabolism > Metabolism of terpenoids and polyketides

## Reactions
- 3-Hydroxy-3-(4-methylpent-3-en-1-yl)glutaryl-CoA => 7-Methyl-3-oxo-6-octenoyl-CoA. 3-Hydroxy-3-(4-methylpent-3-en-1-yl)glutaryl-CoA <=> 7-Methyl-3-oxo-6-octenoyl-CoA + Acetate (R08090, EC 4.1.3.4). Catalysed by hydroxymethylglutaryl-CoA lyase: BRPE64_ACDS00860, BRPE64_BCDS00160, BRPE64_BCDS06400, BRPE64_DCDS00640.
- 7-Methyl-3-oxo-6-octenoyl-CoA => 5-Methylhex-4-enoyl-CoA. 7-Methyl-3-oxo-6-octenoyl-CoA + CoA <=> 5-Methylhex-4-enoyl-CoA + Acetyl-CoA (R08091, EC 2.3.1.16). Catalysed by acetyl-CoA acyltransferase: BRPE64_ACDS03080, BRPE64_ACDS13830, BRPE64_ECDS00680.
- (2E)-5-Methylhexa-2,4-dienoyl-CoA => 3-Hydroxy-5-methylhex-4-enoyl-CoA. (2E)-5-Methylhexa-2,4-dienoyl-CoA + H2O <=> 3-Hydroxy-5-methylhex-4-enoyl-CoA (R08093, EC 4.2.1.17). Catalysed by enoyl-CoA hydratase: paaF (BRPE64_ACDS24330).
- 5-Methyl-3-oxo-4-hexenoyl-CoA => 3-Methylcrotonyl-CoA. 5-Methyl-3-oxo-4-hexenoyl-CoA + CoA <=> 3-Methylcrotonyl-CoA + Acetyl-CoA (R08095, EC 2.3.1.16). Catalysed by acetyl-CoA acyltransferase: BRPE64_ACDS03080, BRPE64_ACDS13830, BRPE64_ECDS00680.
- cis-2-Methyl-5-isopropylhexa-2,5-dienoyl-CoA => 3-Hydroxy-2,6-dimethyl-5-methylene-heptanoyl-CoA. cis-2-Methyl-5-isopropylhexa-2,5-dienoyl-CoA + H2O <=> 3-Hydroxy-2,6-dimethyl-5-methylene-heptanoyl-CoA (R06411, EC 4.2.1.17). Catalysed by enoyl-CoA hydratase: paaF.
- trans-2-Methyl-5-isopropylhexa-2,5-dienoyl-CoA => 3-Hydroxy-2,6-dimethyl-5-methylene-heptanoyl-CoA. trans-2-Methyl-5-isopropylhexa-2,5-dienoyl-CoA + H2O <=> 3-Hydroxy-2,6-dimethyl-5-methylene-heptanoyl-CoA (R06412, EC 4.2.1.17). Catalysed by enoyl-CoA hydratase: paaF.
